L-lysine biosynthesis via DAP pathway in Lactobacillus acetotolerans

Class: Amino-acid biosynthesis. Proteins placed by automatic annotation (unreviewed entries).

Sub-pathway: LL-2,6-diaminopimelate from (S)-tetrahydrodipicolinate (succinylase route)
Step 3 of 3: succinyl-diaminopimelate desuccinylase (EC 3.5.1.18). Genes: LBAT_0809 (A0A0D6A311)
  N-succinyl-(2S,6S)-2,6-diaminopimelate + H2O = (2S,6S)-2,6-diaminopimelate + succinate [RHEA:22608]
